Nucleotide metabolism > purines > catabolism > NSH1-NSH2 nucleoside hydrolase heterodimer
Beta vulgaris subsp. vulgaris, MapMan bin assignment (MapMan store resource 534)

Identifier: 6.1.5.3
Parent bin: Nucleotide metabolism > purines > catabolism
Child terms with annotated genes: Nucleotide metabolism > purines > catabolism > NSH1-NSH2 nucleoside hydrolase heterodimer > component NSH1 (1); Nucleotide metabolism > purines > catabolism > NSH1-NSH2 nucleoside hydrolase heterodimer > component NSH2 (1)

Nucleotide metabolism > purines > catabolism > NSH1-NSH2 nucleoside hydrolase heterodimer > component NSH1 (1):
bv7_159760_twpj

Nucleotide metabolism > purines > catabolism > NSH1-NSH2 nucleoside hydrolase heterodimer > component NSH2 (1):
bv6_153490_ctsw
